# Spliceosome - Fopius arisanus
KEGG pathway fas03040
Organism: Fopius arisanus (Eukaryotes > Animals > Insects > Hymenoptera)
Derived from the reference map by orthology, which does not show that the pathway is active here.
Class: Genetic Information Processing > Transcription

Genes
* SF1 (105266709): splicing factor 1-like [K13095]
* U2af38 (105270355): splicing factor U2af 38 kDa subunit [K12836]
* U2af50 (105273153): splicing factor U2AF 50 kDa subunit isoform X1 [K12837]
* Prp5 (105263117): probable ATP-dependent RNA helicase DDX46 [K12811; EC 5.6.2.7]
* Hel25E (105266953): ATP-dependent RNA helicase WM6 [K12812; EC 5.6.2.7]
* 105265606: probable ATP-dependent RNA helicase DDX23 [K12858; EC 5.6.2.7]
* l(3)72Ab (105265247): putative U5 small nuclear ribonucleoprotein 200 kDa helicase [K12854; EC 5.6.2.6]
* 105270100: 116 kDa U5 small nuclear ribonucleoprotein component [K12852]
* l(2)37Cb (105270404): probable pre-mRNA-splicing factor ATP-dependent RNA helicase mog-4 [K12813; EC 5.6.2.6]
* 105270907: G patch domain and KOW motifs-containing protein [K13101]
* 105267321: pre-mRNA-splicing factor CWC25 homolog [K28450]
* 105264899: coiled-coil domain-containing protein 94 [K28527]
* l(1)G0007 (105268460): pre-mRNA-splicing factor ATP-dependent RNA helicase PRP16 [K12815; EC 5.6.2.6]
* 105267027: pre-mRNA-processing factor 17 [K12816]
* Prp18 (105265242): pre-mRNA-splicing factor 18 [K12817]
* 105266596: uncharacterized protein LOC105266596 [K12819]
* pea (105267708): ATP-dependent RNA helicase DHX8 [K12818; EC 5.6.2.6]
* Dhx15 (105265941): putative pre-mRNA-splicing factor ATP-dependent RNA helicase PRP1 [K12820; EC 5.6.2.6]
* SmB (105266174): small nuclear ribonucleoprotein-associated protein [K11086]
* SmD1 (105269591): probable small nuclear ribonucleoprotein Sm D1 [K11087]
* SmD2 (105273694): probable small nuclear ribonucleoprotein Sm D2 [K11096]
* SmD3 (105267159): small nuclear ribonucleoprotein Sm D3 [K11088]
* SmE (105271370): probable small nuclear ribonucleoprotein E [K11097]
* SmF (105269566): small nuclear ribonucleoprotein F [K11098]
* SNRPG (105262756): probable small nuclear ribonucleoprotein G [K11099]
* snRNP-U1-70K (105263213): LOW QUALITY PROTEIN: U1 small nuclear ribonucleoprotein 70 kDa [K11093]
* snRNP-U1-C (105267336): U1 small nuclear ribonucleoprotein [K11095]
